23S rRNA modification in Dissulfurimicrobium hydrothermale Sh68

Genome GCF_022026155.1 (Other_Bacteria); 6 of 12 orthologous groups present.

- RlmE, 23S rRNA U2552 (ribose-2'-O)-methylase RlmE/FtsJ (COG0293; EC 2.1.1.166): LGS26_RS08435 (WP_237888438.1, 208 aa)
- RlmK, 23S rRNA G2069 N7-methylase RlmK or C1962 C5-methylase RlmI (COG1092; EC 2.1.1.264): LGS26_RS07235 (WP_237888217.1, 390 aa)
- RlmN, 23S rRNA A2503 and tRNA A37 adenine C2-methylase RlmN (COG0820; EC 2.1.1.192): LGS26_RS03140 (WP_237889207.1, 353 aa)
- RlhA, 23S rRNA C2501 and tRNA U34 5'-hydroxylation protein RlhA/YrrN/YrrO (COG0826): LGS26_RS05035 (WP_237887530.1, 701 aa)
- RluA, 23S rRNA- or tRNA-specific pseudouridine synthase RluA (COG0564; EC 5.4.99.28;EC 5.4.99.29): LGS26_RS02230 (WP_237889038.1, 244 aa), LGS26_RS07160 (WP_237888203.1, 321 aa)
- YhaM, 23S rRNA maturation 3'-5' exoribonuclease YhaM (COG3481): LGS26_RS08675 (WP_237888478.1, 363 aa)
Not found in this genome: RlmF (COG3129), RlmH (COG1576), RlmJ (COG2961), RlmL (COG0116), RlmM (COG2933), MrnC (COG1939)
